Pathway: Nucleotide excision repair - Rattus norvegicus (rat)
KEGG pathway rno03420
Organism: Rattus norvegicus (rat) (Eukaryotes > Animals > Mammals > Rodents)
Projected from a reference pathway through KEGG orthologs, so not all of it need apply to this organism.
Class: Genetic Information Processing > Replication and repair

Nucleotide excision repair (NER) is a mechanism to recognize and repair bulky DNA damage caused by compounds, environmental carcinogens, and exposure to UV-light. In humans hereditary defects in the NER pathway are linked to at least three diseases: xeroderma pigmentosum (XP), Cockayne syndrome (CS), and trichothiodystrophy (TTD). The repair of damaged DNA involves at least 30 polypeptides within two different sub-pathways of NER known as transcription-coupled repair (TCR-NER) and global genome repair (GGR-NER). TCR refers to the expedited repair of lesions located in the actively transcribed strand of genes by RNA polymerase II (RNAP II). In GGR-NER the first step of damage recognition involves XPC-hHR23B complex together with XPE complex (in prokaryotes, uvrAB complex). The following steps of GGR-NER and TCR-NER are similar.

[Genes]
- Rbx1 (300084): E3 ubiquitin-protein ligase RBX1 [K03868; EC 2.3.2.32]
- Cul4b (302502): cullin-4B [K10609]
- Cul4a (361181): cullin-4A [K10609]
- Ddb1 (64470): DNA damage-binding protein 1 [K10610]
- Ddb2 (100362121): DNA damage-binding protein 2 [K10140]
- Xpc (312560): DNA repair protein complementing XP-C cells [K10838]
- Rad23b (298012): UV excision repair protein RAD23 homolog B [K10839]
- Rad23a (361381): UV excision repair protein RAD23 homolog A [K10839]
- Cetn2 (84593): centrin-2 isoform X2 [K10840]
- Ercc8 (310071): DNA excision repair protein ERCC-8 [K10570]
- Ercc6 (306274): DNA excision repair protein ERCC-6 [K10841]
- Cdk7 (171150): cyclin-dependent kinase 7 [K02202; EC 2.7.11.22, 2.7.11.23]
- Mnat1 (266713): CDK-activating kinase assembly factor MAT1 [K10842]
- Ccnh (84389): cyclin-H [K06634]
- Ercc3 (291703): general transcription and DNA repair factor IIH helicase subunit XPB [K10843; EC 5.6.2.4]
- Ercc2 (308415): TFIIH basal transcription factor complex helicase XPD subunit [K10844; EC 5.6.2.3]
- Gtf2h5 (502227): general transcription factor IIH subunit 5 [K10845]
- Gtf2h1 (361580): general transcription factor IIH subunit 1 [K03141]
- Gtf2h2 (294693): general transcription factor IIH subunit 2 [K03142]
- Gtf2h3 (288651): general transcription factor IIH subunit 3 [K03143]
- Gtf2h4 (294236): general transcription factor IIH subunit 4 [K03144]
- Ercc5 (301382): DNA repair protein complementing XP-G cells isoform X4 [K10846]
- Xpa (298074): DNA repair protein complementing XP-A cells [K10847]
- Rpa1 (287524): replication protein A 70 kDa DNA-binding subunit [K07466]
- Rpa2 (59102): replication protein A 32 kDa subunit [K10739]
- Rpa3 (296883): replication protein A 14 kDa subunit [K10740]
- Ercc4 (304719): DNA repair endonuclease XPF isoform X1 [K10848; EC 3.1.-.-]
- Ercc4l1 (103693257): DNA repair endonuclease XPF-like [K10848; EC 3.1.-.-]
- Ercc1 (292673): DNA excision repair protein ERCC-1 [K10849]
- Pold1 (59294): DNA polymerase delta catalytic subunit [K02327; EC 2.7.7.7]
- Pold2 (289758): DNA polymerase delta subunit 2 [K02328]
- Pold3 (293144): DNA polymerase delta subunit 3 [K03504]
- Pold4 (361698): DNA polymerase delta subunit 4 [K03505]
- Pole (304573): DNA polymerase epsilon catalytic subunit A [K02324; EC 2.7.7.7]
- Pole2 (299112): DNA polymerase epsilon subunit 2 [K02325; EC 2.7.7.7]
- Pole3 (298098): DNA polymerase epsilon subunit 3 [K02326; EC 2.7.7.7]
- Pole3-ps3 (100362333): DNA polymerase epsilon subunit 3 [K02326; EC 2.7.7.7]
- Pole4 (362385): DNA polymerase epsilon subunit 4 [K03506; EC 2.7.7.7]
- Pcna (25737): proliferating cell nuclear antigen [K04802]
- Rfc1 (89809): replication factor C subunit 1 [K10754]
- Rfc4 (288003): replication factor C subunit 4 [K10755]
- Rfc2 (116468): replication factor C subunit 2 [K10755]
- Rfc5 (304528): replication factor C subunit 5 [K10756]
- Rfc3 (288414): replication factor C subunit 3 [K10756]
- Lig1 (81513): DNA ligase 1 [K10747; EC 6.5.1.1, 6.5.1.6, 6.5.1.7]
